Pathway: Retinol metabolism - Zerene cesonia (dogface butterfly)
KEGG pathway zce00830
Organism: Zerene cesonia (dogface butterfly) (Eukaryotes > Animals > Insects > Lepidoptera)
Projected from a reference pathway through KEGG orthologs, so not all of it need apply to this organism.
Class: Metabolism > Metabolism of cofactors and vitamins

Reactions:
* Retinoate => all-trans-Retinoyl-beta-glucuronide. Retinoate + UDP-glucuronate <=> all-trans-Retinoyl-beta-glucuronide + UDP (R02902, EC 2.4.1.17). Catalysed by glucuronosyltransferase: Ugt2 (119828626), UGT47A1 (119828671), 119828961, 119829173, 119829190, 119830807, 119830928, 119830977, 119831214, UGT44A1 (119833130), 119833131, UGT42A1 (119833132), 119833133, 119834219, UGT46A2 (119834407), 119835263, 119836590, 119836591, 119836592, 119836596, 119836597, 119836598, 119836599, 119836601, 119836602, 119836603, 119836606, 119836607, 119836608, 119836609, 119836612, 119836613, 119836614, 119836615, 119836616, 119836660, 119836661, 119836662, 119836663, 119836820, 119838886, 119838887, 119838888, 119838889, 119838974.
* Retinoate => all-trans-18-Hydroxyretinoic acid. Retinoate + [Reduced NADPH---hemoprotein reductase] + Oxygen <=> all-trans-18-Hydroxyretinoic acid + [Oxidized NADPH---hemoprotein reductase] + H2O (R08390, EC 1.14.14.1). Catalysed by cytochrome P450 family 3 subfamily A: Cyp332a1 (119830198).
* Retinoate => all-trans-5,6-Epoxyretinoic acid. Retinoate + NADPH + H+ + Oxygen <=> all-trans-5,6-Epoxyretinoic acid + NADP+ + H2O (R08391, EC 1.14.14.1). Catalysed by cytochrome P450 family 3 subfamily A: Cyp332a1.
* Retinoate => all-trans-4-Hydroxyretinoic acid. Retinoate + [Reduced NADPH---hemoprotein reductase] + Oxygen <=> all-trans-4-Hydroxyretinoic acid + [Oxidized NADPH---hemoprotein reductase] + H2O (R08392, EC 1.14.14.1). Catalysed by cytochrome P450 family 3 subfamily A: Cyp332a1.
* 11-cis-Retinol => 11-cis-Retinyl palmitate. Palmitoyl-CoA + 11-cis-Retinol <=> CoA + 11-cis-Retinyl palmitate (R08381, EC 2.3.1.76). Catalysed by diacylglycerol O-acyltransferase 1: mdy (119830300).
* 9-cis-Retinol <=> 9-cis-Retinal. 9-cis-Retinol + NADP+ <=> 9-cis-Retinal + NADPH + H+ (R08383, EC 1.1.1.-). Catalysed by dehydrogenase/reductase SDR family member 4: Dhrs4 (119840663); retinol dehydrogenase 12: 119829538, 119830157, 119830158, 119830215, 119831475, 119836171, 119837084, 119838403, 119840529.
* Retinol <=> Retinal. Retinol + NAD+ <=> Retinal + NADH + H+ (R02124, EC 1.1.1.1, 1.1.1.105). Catalysed by S-(hydroxymethyl)glutathione dehydrogenase / alcohol dehydrogenase: Fdh (119840681); all-trans-retinol dehydrogenase (NAD+): 119838818, 119838849, 119839889, 119840045.
* Retinol => Retinyl ester. Acyl-CoA + Retinol <=> CoA + Retinyl ester (R02366, EC 2.3.1.76). Catalysed by diacylglycerol O-acyltransferase 1: mdy.
* Retinol <=> Retinyl palmitate. Palmitoyl-CoA + Retinol <=> CoA + Retinyl palmitate (R02367, EC 2.3.1.76). Catalysed by diacylglycerol O-acyltransferase 1: mdy.
* Retinol <=> Retinal. Retinol + NADP+ <=> Retinal + NADPH + H+ (R08379, EC 1.1.1.300). Catalysed by dehydrogenase/reductase SDR family member 4: Dhrs4; retinol dehydrogenase 12: 119829538, 119830157, 119830158, 119830215, 119831475, 119836171, 119837084, 119838403, 119840529.
